Biotin biosynthesis in Paracoccus hibiscisoli

Class: Cofactor biosynthesis. Proteins placed by automatic annotation (unreviewed entries).

Sub-pathway: 7,8-diaminononanoate from 8-amino-7-oxononanoate (SAM route)
Step 1 of 1: adenosylmethionine--8-amino-7-oxononanoate transaminase (EC 2.6.1.62). Genes: bioA (FA740_00620, A0A4U0QZA9)
  (8S)-8-amino-7-oxononanoate + S-adenosyl-L-methionine = S-adenosyl-4-methylsulfanyl-2-oxobutanoate + (7R,8S)-7,8-diammoniononanoate [RHEA:16861]

Sub-pathway: biotin from 7,8-diaminononanoate
Step 1 of 2: dethiobiotin synthase (EC 6.3.3.3). Genes: bioD (FA740_00625, A0A4U0QZV1)
  (7R,8S)-7,8-diammoniononanoate + CO2 + ATP = (4R,5S)-dethiobiotin + ADP + phosphate + 3 H(+) [RHEA:15805]
  (7R,8S)-8-amino-7-(carboxyamino)nonanoate + ATP = (4R,5S)-dethiobiotin + ADP + phosphate + H(+) [RHEA:63684]
Step 2 of 2: biotin synthase (EC 2.8.1.6). Genes: bioB (FA740_00635, A0A4V5MUD2)
  (4R,5S)-dethiobiotin + (sulfur carrier)-SH + 2 reduced [2Fe-2S]-[ferredoxin] + 2 S-adenosyl-L-methionine = (sulfur carrier)-H + biotin + 2 5'-deoxyadenosine + 2 L-methionine + 2 oxidized [2Fe-2S]-[ferredoxin] [RHEA:22060]
